Protoporphyrin-IX biosynthesis in Pontixanthobacter aestiaquae

Class: Porphyrin-containing compound metabolism. Proteins placed by automatic annotation (unreviewed entries).

Sub-pathway: 5-aminolevulinate from glycine
Step 1 of 1: 5-aminolevulinate synthase (EC 2.3.1.37). Genes: hemA (GRI35_08240, A0A844Z3T4), hemA (GRI35_12555, A0A844ZBC9)
  succinyl-CoA + glycine + H(+) = 5-aminolevulinate + CO2 + CoA [RHEA:12921]

Sub-pathway: coproporphyrinogen-III from 5-aminolevulinate
Step 1 of 4: porphobilinogen synthase (EC 4.2.1.24). Genes: hemB (GRI35_01775, A0A844Z043)
  2 5-aminolevulinate = porphobilinogen + 2 H2O + H(+) [RHEA:24064]
Step 2 of 4: hydroxymethylbilane synthase (EC 2.5.1.61). Genes: hemC (GRI35_12455, A0A844ZBA9)
  4 porphobilinogen + H2O = hydroxymethylbilane + 4 NH4(+) [RHEA:13185]
Step 4 of 4: uroporphyrinogen decarboxylase (EC 4.1.1.37). Genes: hemE (GRI35_01915, A0A844Z894)
  uroporphyrinogen III + 4 H(+) = coproporphyrinogen III + 4 CO2 [RHEA:19865]

Sub-pathway: protoporphyrin-IX from protoporphyrinogen-IX
Step 1 of 1. Genes: GRI35_01910 (A0A844Z340)
  protoporphyrinogen IX + 3 A = protoporphyrin IX + 3 AH2 [RHEA:62000]
